Tetrahydrofolate interconversion in Anaerotignum neopropionicum

Class: One-carbon metabolism. Proteins placed by automatic annotation (unreviewed entries).

Member: glycine hydroxymethyltransferase (EC 2.1.2.1). Genes: glyA (CLNEO_13070, A0A136WFK1)
  (6R)-5,10-methylene-5,6,7,8-tetrahydrofolate + glycine + H2O = (6S)-5,6,7,8-tetrahydrofolate + L-serine [RHEA:15481]
Member: formate--tetrahydrofolate ligase (EC 6.3.4.3). Genes: fhs (CLNEO_20830, A0A136WDW2)
  (6S)-5,6,7,8-tetrahydrofolate + formate + ATP = (6R)-10-formyltetrahydrofolate + ADP + phosphate [RHEA:20221]
Member: methylenetetrahydrofolate dehydrogenase (NADP(+)) (EC 1.5.1.5); methenyltetrahydrofolate cyclohydrolase (EC 3.5.4.9). Genes: folD (CLNEO_20820, A0A136WDX1)
  (6R)-5,10-methylene-5,6,7,8-tetrahydrofolate + NADP(+) = (6R)-5,10-methenyltetrahydrofolate + NADPH [RHEA:22812]
  (6R)-5,10-methenyltetrahydrofolate + H2O = (6R)-10-formyltetrahydrofolate + H(+) [RHEA:23700]
